Pathway: mRNA surveillance pathway - Centruroides vittatus (striped bark scorpion)
KEGG pathway cvs03015
Organism: Centruroides vittatus (striped bark scorpion) (Eukaryotes > Animals > other Arthropods > Chelicerates)
Projected from a reference pathway through KEGG orthologs, so not all of it need apply to this organism.
Only part of this genome's gene assignments is listed here.
Class: Genetic Information Processing > Translation

[Interactions and regulation (reference wiring, genes placed by orthology)]
  Cbp80 binds Cbp20/136989105 [NCBP2] and Upf1.
  The complex of 136974073 [FIP1L1] + Cpsf73 + Cpsf100 + Cpsf160 + Clp binds the complex of Wdr33 + Wdr82/136990421 [WDR82] + 136972440 [PPP1C]/136972442 [PPP1C] + Ssu72.
  136984958 [NXF] binds Nxt1.
  Sym binds the complex of CstF50 + 136980499 [CSTF2] + su(f).
  The complex of Upf1 + Upf2 + Upf3 binds eRF3.
  eRF3 binds 136977447 [PABPC].
  nonC binds Pp2A-29B.
  nonC activates Upf1 by phosphorylation and binding.
  Pp2A-29B binds Smg5 and Smg6.
  Smg5 binds Upf1.
  Smg6 binds Upf1.
  HBS1 binds pelo.

[Genes]
  Rnmt (136970050): mRNA (guanine-N7-)-methyltransferase [K00565; EC 2.1.1.56]
  eRF3 (136975707): peptide chain release factor subunit 3 [K03267]
  Pp2A-29B (136980010): serine/threonine-protein phosphatase 2A regulatory subunit A [K03456]
  Sym (136983559): symplekin [K06100]
  136972440: serine/threonine-protein phosphatase PP1-gamma catalytic subunit B-like [K06269; EC 3.1.3.16]
  136972442: serine/threonine-protein phosphatase PP1-gamma catalytic subunit B-like [K06269; EC 3.1.3.16]
  pelo (136970196): protein pelota [K06965]
  nonC (136978881): serine/threonine-protein kinase SMG1 [K08873; EC 2.7.11.1]
  Smg6 (136970105): protein SMG6 [K11124; EC 3.1.-.-]
  Smg5 (136971875): protein SMG5 [K11125]
  Hel25E (136987041): ATP-dependent RNA helicase UAP56/SUB2 [K12812; EC 5.6.2.7]
  Acn (136990311): apoptotic chromatin condensation inducer in the nucleus [K12875]
  tsu (136976409): RNA-binding protein 8A [K12876]
  mago (136983166): protein mago nashi [K12877]
  136970329: THO complex subunit 4 [K12881]
  Cbp80 (136985940): nuclear cap-binding protein subunit 1 [K12882]
  Cbp20 (136986152): nuclear cap-binding protein subunit 2 [K12883]
  136989105: nuclear cap-binding protein subunit 2 [K12883]
  136988107: ATP-dependent RNA helicase [K13025; EC 5.6.2.7]
  Pnn (136969586): pinin [K13114]
  136977447: polyadenylate-binding protein 1-like [K13126]
  mRNA-cap (136988252): mRNA-capping enzyme [K13917; EC 2.7.7.50, 3.6.1.74]
  136984958: nuclear RNA export factor [K14284]
  Nxt1 (136988033): NTF2-related export protein 1/2 [K14285]
  Pym (136974083): partner of Y14 and mago [K14294]
  136974623: protein CASC3 [K14323]
  Bin1 (136976836): histone deacetylase complex subunit SAP18 [K14324]
  136984146: RNA-binding protein with serine-rich domain 1 [K14325]
  Upf1 (136969867): regulator of nonsense transcripts 1 [K14326; EC 5.6.2.5, 5.6.2.3]
  Upf2 (136976448): regulator of nonsense transcripts 2 [K14327]
  Upf3 (136983272): regulator of nonsense transcripts 3 [K14328]
  136979112: poly(A) polymerase type 3-like [K14376; EC 2.7.7.19]
  Pabp2 (136980223): polyadenylate-binding protein 2 [K14396]
  136975786: cleavage and polyadenylation specificity factor subunit 6/7 [K14398]
  cbc (136974534): polyribonucleotide 5'-hydroxyl-kinase [K14399; EC 2.7.1.78]
  Cpsf160 (136969794): cleavage and polyadenylation specificity factor subunit 1 [K14401]
  Cpsf100 (136975301): cleavage and polyadenylation specificity factor subunit 2 [K14402]
  Cpsf73 (136986750): cleavage and polyadenylation specificity factor subunit 3 [K14403; EC 3.1.27.-]
  Clp (136982907): cleavage and polyadenylation specificity factor subunit 4 [K14404]
  136974073: pre-mRNA 3'-end-processing factor FIP1 [K14405]
  CstF50 (136973008): cleavage stimulation factor subunit 1 [K14406]
  136980499: cleavage stimulation factor subunit 2 [K14407]
  su(f) (136970375): cleavage stimulation factor subunit 3 [K14408]
  HBS1 (136988547): elongation factor 1 alpha-like protein [K14416]
  Wdr82 (136981876): COMPASS component SWD2 [K14962]
  136990421: COMPASS component SWD2 [K14962]
  Wdr33 (136986059): polyadenylation factor subunit 2 [K15542]
  Ssu72 (136986328): RNA polymerase II subunit A C-terminal domain phosphatase SSU72 [K15544; EC 3.1.3.16]
  136986160: ATP-dependent RNA helicase DDX19A-like [K18655; EC 5.6.2.7]
  136986393: DEAD-box helicase Dbp80-like [K18655; EC 5.6.2.7]
  136980285: mRNA export factor GLE1-like [K18723]
  136986850: TAR DNA-binding protein 43 [K23600]
